Glycosphingolipid biosynthesis - lacto and neolacto series - Caenorhabditis remanei (nematode)
KEGG pathway crq00601
Organism: Caenorhabditis remanei (nematode) (Eukaryotes > Animals > other Ecdysozoa > Nematodes)
Projected from a reference pathway through KEGG orthologs, so not all of it need apply to this organism.
Class: Metabolism > Glycan biosynthesis and metabolism

## Reactions
  Lc3Cer => Paragloboside. UDP-D-galactose + Lc3Cer <=> UDP + Paragloboside (R05977, EC 2.4.1.-). Catalysed by beta-1,4-galactosyltransferase 3: GCK72_001180.
  nLc5Cer => nLc6Cer. UDP-D-galactose + nLc5Cer <=> UDP + nLc6Cer (R06033, EC 2.4.1.-). Catalysed by beta-1,4-galactosyltransferase 3: GCK72_001180.
